LPS core biosynthesis in Massilia oculi

Class: Bacterial outer membrane biogenesis. Proteins placed by automatic annotation (unreviewed entries).

Member: lipid IVA 3-deoxy-D-manno-octulosonic acid transferase (EC 2.4.99.12). Genes: DIR46_17300 (A0A2S2DL01)
  lipid IVA (E. coli) + CMP-3-deoxy-beta-D-manno-octulosonate = alpha-Kdo-(2->6)-lipid IVA (E. coli) + CMP + H(+) [RHEA:28066]
